Anaplerotic Reactions in Pseudorhodoplanes sinuspersici RIPI110
Subsystem of EMBL GEMs Pseudorhodoplanes sinuspersici RIPI110, a genome-scale metabolic model of Pseudorhodoplanes sinuspersici RIPI110. It holds 5 reactions and 7 genes.
The model file names no subsystems; reactions are grouped by the subsystem or pathway that their identifiers have in BiGG, VMH, KEGG or MetaCyc, so a group may be only a fragment of its pathway.

reaction | equation | compartment | EC | gene rule | PMID
ME2: Malic enzyme (NADP) | L-Malate + NADP+ → CO2 + NADPH + Pyruvate | cytosol | 1.1.1.40 | WP_086087690.1 or WP_086090508.1 | -
PPA: Inorganic diphosphatase | H2O + Diphosphate → H+ + 2 Phosphate | cytosol | 3.6.1.1 | WP_086088451.1 or WP_086090185.1 or WP_086090648.1 | -
PPA2: Inorganic triphosphatase | H2O + Inorganic triphosphate → H+ + Phosphate + Diphosphate | cytosol | 3.6.1.25 | WP_086090185.1 or WP_086090648.1 | -
PPC: Phosphoenolpyruvate carboxylase | CO2 + H2O + Phosphoenolpyruvate → H+ + Oxaloacetate + Phosphate | cytosol | 4.1.1.31 | WP_086086442.1 | -
PPCK: Phosphoenolpyruvate carboxykinase | ATP + Oxaloacetate → ADP + CO2 + Phosphoenolpyruvate | cytosol | 4.1.1.49 | WP_086087232.1 | -

Genes: WP_086087690.1, WP_086090508.1, WP_086088451.1, WP_086090185.1, WP_086090648.1, WP_086086442.1, WP_086087232.1